# Vesicle trafficking > post-Golgi trafficking > coat protein recruiting > ARF-GTPase guanyl-nucleotide exchange > ARF-GEF factor (GBF)

Organism: Brassica rapa
Source: MapMan bin assignment (PLAZA 5.0)

Genes assigned to this bin (4):
BraA04t16889Z, BraA06t24184Z, BraA07t29701Z, BraA10t44084Z

Identifier: 22.3.2.2.1
Parent bin: Vesicle trafficking > post-Golgi trafficking > coat protein recruiting > ARF-GTPase guanyl-nucleotide exchange
